L-valine biosynthesis in Citrifermentans bemidjiense Bem

Class: Amino-acid biosynthesis. Proteins placed by automatic annotation (unreviewed entries).

Sub-pathway: L-valine from pyruvate
Step 1 of 4: acetolactate synthase (EC 2.2.1.6). Genes: ilvN (Gbem_2745, B5EHV0), ilvB (Gbem_2746, B5EHV1)
  2 pyruvate + H(+) = (2S)-2-acetolactate + CO2 [RHEA:25249]
Step 2 of 4: ketol-acid reductoisomerase (NADP(+)) (EC 1.1.1.86); ketol-acid reductoisomerase [NAD(P)(+)] (EC 1.1.1.383). Genes: ilvC (Gbem_2758, B5EHW3)
  (2R)-2,3-dihydroxy-3-methylbutanoate + NADP(+) = (2S)-2-acetolactate + NADPH + H(+) [RHEA:22068]
  (2R,3R)-2,3-dihydroxy-3-methylpentanoate + NADP(+) = (S)-2-ethyl-2-hydroxy-3-oxobutanoate + NADPH + H(+) [RHEA:13493]
Step 4 of 4: branched-chain-amino-acid transaminase (EC 2.6.1.42). Genes: ilvE (Gbem_0572, B5ECH2)
  L-isoleucine + 2-oxoglutarate = (S)-3-methyl-2-oxopentanoate + L-glutamate [RHEA:24801]
  L-valine + 2-oxoglutarate = 3-methyl-2-oxobutanoate + L-glutamate [RHEA:24813]
  L-leucine + 2-oxoglutarate = 4-methyl-2-oxopentanoate + L-glutamate [RHEA:18321]
